Glycine biosynthesis in Flavobacterium pallidum

Class: Amino-acid biosynthesis. Proteins placed by automatic annotation (unreviewed entries).

Sub-pathway: glycine from L-serine
Step 1 of 1: glycine hydroxymethyltransferase (EC 2.1.2.1). Genes: glyA (HYN49_08790, A0A2S1SI11)
  (6R)-5,10-methylene-5,6,7,8-tetrahydrofolate + glycine + H2O = (6S)-5,6,7,8-tetrahydrofolate + L-serine [RHEA:15481]
